# Pathogenic Escherichia coli infection - Serratia proteamaculans
KEGG pathway spe05130
Organism: Serratia proteamaculans (Prokaryotes > Bacteria > Enterobacteria > Serratia)
Genes are placed on KEGG's reference pathway by orthology. The organism may not use every step.
Class: Human Diseases > Infectious disease: bacterial

[Genes]
- Spro_2728: glyceraldehyde-3-phosphate dehydrogenase, type I [K00134; EC 1.2.1.12]
- Spro_3119: glyceraldehyde-3-phosphate dehydrogenase, type I [K00134; EC 1.2.1.12]
